Acarbose and validamycin biosynthesis - Streptococcus parasuis
KEGG pathway spab00525
Organism: Streptococcus parasuis (Prokaryotes > Bacteria > Bacilli > Streptococcus)
Projected from a reference pathway through KEGG orthologs, so not all of it need apply to this organism.
Class: Metabolism > Biosynthesis of other secondary metabolites

Reactions:
- D-Glucose 1-phosphate => dTDP-glucose. dTTP + D-Glucose 1-phosphate <=> Diphosphate + dTDP-glucose (R02328, EC 2.7.7.24). Catalysed by glucose-1-phosphate thymidylyltransferase: rfbA (KQ224_01695).
- dTDP-glucose => dTDP-4-oxo-6-deoxy-D-glucose. dTDP-glucose <=> dTDP-4-oxo-6-deoxy-D-glucose + H2O (R06513, EC 4.2.1.46). Catalysed by dTDP-glucose 4,6-dehydratase: rfbB (KQ224_01680).
